A KEGG organism pathway
Organism: Adhaeretor mobilis (Prokaryotes > Bacteria > Planctomycetota > Adhaeretor)
Genes are placed on KEGG's reference pathway by orthology. The organism may not use every step.

Genes
  HG15A2_06830: hypothetical protein [K02945]
  rpsA (HG15A2_12590): 30S ribosomal protein S1 [K02945]
  rpsB (HG15A2_11030): 30S ribosomal protein S2 [K02967]
  rpsC (HG15A2_48610): 30S ribosomal protein S3 [K02982]
  rpsD (HG15A2_48430): 30S ribosomal protein S4 [K02986]
  rpsE (HG15A2_48510): 30S ribosomal protein S5 [K02988]
  rpsF (HG15A2_12520): 30S ribosomal protein S6 [K02990]
  rpsG (HG15A2_48810): 30S ribosomal protein S7 [K02992]
  rpsH (HG15A2_48540): 30S ribosomal protein S8 [K02994]
  rpsI (HG15A2_07460): 30S ribosomal protein S9 [K02996]
  rpsJ (HG15A2_48680): 30S ribosomal protein S10 [K02946]
  rpsK (HG15A2_48440): 30S ribosomal protein S11 [K02948]
  rpsM (HG15A2_48450): 30S ribosomal protein S13 [K02952]
  rpsO (HG15A2_34330): 30S ribosomal protein S15 [K02956]
  rpsP (HG15A2_13690): 30S ribosomal protein S16 [K02959]
  rpsQ (HG15A2_48580): 30S ribosomal protein S17 [K02961]
  rpsR (HG15A2_45000): 30S ribosomal protein S18 [K02963]
  rpsS (HG15A2_48630): 30S ribosomal protein S19 [K02965]
  rpsT (HG15A2_35330): 30S ribosomal protein S20 [K02968]
  rplA (HG15A2_48870): 50S ribosomal protein L1 [K02863]
  rplB (HG15A2_48640): 50S ribosomal protein L2 [K02886]
  rplC (HG15A2_48670): 50S ribosomal protein L3 [K02906]
  rplD (HG15A2_48660): 50S ribosomal protein L4 [K02926]
  rplE (HG15A2_48550): 50S ribosomal protein L5 [K02931]
  rplF (HG15A2_48530): 50S ribosomal protein L6 [K02933]
  rplL (HG15A2_48850): 50S ribosomal protein L7/L12 [K02935]
  rplI (HG15A2_12540): 50S ribosomal protein L9 [K02939]
  rplJ (HG15A2_48860): 50S ribosomal protein L10 [K02864]
  rplK (HG15A2_48880): 50S ribosomal protein L11 [K02867]
  rplM (HG15A2_07450): 50S ribosomal protein L13 [K02871]
  rplN (HG15A2_48570): 50S ribosomal protein L14 [K02874]
  rplO (HG15A2_48500): 50S ribosomal protein L15 [K02876]
  rplP (HG15A2_48600): 50S ribosomal protein L16 [K02878]
  rplQ (HG15A2_48410): 50S ribosomal protein L17 [K02879]
  rplR (HG15A2_48520): 50S ribosomal protein L18 [K02881]
  rplS (HG15A2_13670): 50S ribosomal protein L19 [K02884]
  rplT (HG15A2_09060): 50S ribosomal protein L20 [K02887]
  rplU (HG15A2_46750): 50S ribosomal protein L21 [K02888]
  rplV (HG15A2_48620): 50S ribosomal protein L22 [K02890]
  rplW (HG15A2_48650): 50S ribosomal protein L23 [K02892]
  rplX (HG15A2_48560): 50S ribosomal protein L24 [K02895]
  rplY (HG15A2_12500): 50S ribosomal protein L25 [K02897]
  rpmA (HG15A2_47990): 50S ribosomal protein L27 [K02899]
  rpmB (HG15A2_29950): 50S ribosomal protein L28 [K02902]
  rpmC (HG15A2_48590): 50S ribosomal protein L29 [K02904]
  rpmE (HG15A2_33530): 50S ribosomal protein L31 [K02909]
  rpmF (HG15A2_38090): 50S ribosomal protein L32 [K02911]
  rpmG2 (HG15A2_13900): 50S ribosomal protein L33 2 [K02913]
  rpmI (HG15A2_09070): 50S ribosomal protein L35 [K02916]
  rpmJ (HG15A2_48460): 50S ribosomal protein L36 [K02919]
  HG15A2_16710: 16S ribosomal RNA [K01977]

This pathway is Ribosome - Adhaeretor mobilis.
KEGG pathway amob03010
Class: Genetic Information Processing > Translation
